One subsystem of EMBL GEMs Galbibacter marinus ck I2 15, a genome-scale metabolic model of Galbibacter marinus ck I2 15: 13 reactions and 7 genes.
The model file names no subsystems; reactions are grouped by the subsystem or pathway that their identifiers have in BiGG, VMH, KEGG or MetaCyc, so a group may be only a fragment of its pathway.

1. Formimidoyltransferase cyclodeaminase reversible, EC 4.3.1.4
   2 H+ + 5forthf c → 5,10-Methenyltetrahydrofolate + Ammonium  (cytosol)

2. Methenyltetrahydrofolate cyclohydrolase, EC 3.5.4.9
   H2O + 5,10-Methenyltetrahydrofolate ⇌ 10-Formyltetrahydrofolate + H+  (cytosol)
   Genes: WP_008991110.1

3. Formyltetrahydrofolate deformylase, EC 3.5.1.10
   10-Formyltetrahydrofolate + H2O → Formate + H+ + 5,6,7,8-Tetrahydrofolate  (cytosol)
   Genes: WP_008992099.1

4. Formate-tetrahydrofolate ligase, EC 6.3.4.3
   ATP + Formate + 5,6,7,8-Tetrahydrofolate → 10-Formyltetrahydrofolate + ADP + Phosphate  (cytosol)
   Genes: WP_008991110.1

5. Formimidoyltransferase cyclodeaminase, EC 4.3.1.4
   L-Glutamate + 5forthf c ⇌ H+ + 5,6,7,8-Tetrahydrofolate + N-Formimidoyl-L-glutamate  (cytosol)

6. Methylenetetrahydrofolate dehydrogenase (NADP), EC 1.5.1.5
   5,10-Methylenetetrahydrofolate + Nicotinamide adenine dinucleotide phosphate ⇌ 5,10-Methenyltetrahydrofolate + Nicotinamide adenine dinucleotide phosphate - reduced  (cytosol)
   Genes: WP_008991110.1

7. Tetrahydrofolate aminomethyltransferase, EC 2.1.2.10
   H2O + 5,10-Methenyltetrahydrofolate → 5-Formyltetrahydrofolate + H+  (cytosol)
   Genes: WP_008990642.1

8. Aminomethyltransferase, EC 2.1.2.10
   5-Formyltetrahydrofolate + H+ → H2O + 5,10-Methenyltetrahydrofolate  (cytosol)
   Genes: WP_008991901.1

9. Glycolaldehyde dehydrogenase, EC 1.2.1.21
   Glycolaldehyde + H2O + Nicotinamide adenine dinucleotide → Glycolate + 2 H+ + Nicotinamide adenine dinucleotide - reduced  (cytosol)
   Genes: WP_008990590.1

10. 2-amino-4-hydroxy-6-hydroxymethyldihydropteridine diphosphokinase
   ATP + 2 Amino 4 hydroxy 6 hydroxymethyl 7 8 dihydropteridine → AMP + H+ + 2 Amino 4 hydroxy 6 hydroxymethyl 7 8 dihydropteridine diphosphate  (cytosol)

11. Dihydropteroate synthase, EC 2.5.1.15
   4-Aminobenzoate + 2 Amino 4 hydroxy 6 hydroxymethyl 7 8 dihydropteridine diphosphate → Dihydropteroate + Diphosphate  (cytosol)
   Genes: WP_008991767.1

12. Dihydrofolate reductase
   7,8-Dihydrofolate + Nicotinamide adenine dinucleotide phosphate ⇌ Nicotinamide adenine dinucleotide phosphate - reduced + Folate  (cytosol)
   Genes: WP_008990832.1

13. Folate reductase, EC 1.5.1.3
   Nicotinamide adenine dinucleotide phosphate - reduced + Folate → 7,8-Dihydrofolate + Nicotinamide adenine dinucleotide phosphate  (cytosol)
   Genes: WP_008990832.1

Subsystem: Folate Metabolism